Glycerol degradation via glycerol kinase pathway in Nesterenkonia alkaliphila

Class: Polyol metabolism. Proteins placed by automatic annotation (unreviewed entries).

Sub-pathway: sn-glycerol 3-phosphate from glycerol
Step 1 of 1: glycerol kinase (EC 2.7.1.30). Genes: glpK (GNZ21_06715, A0A7K1UHX3), glpK (GNZ21_13845, A0A7K1ULQ7)
  glycerol + ATP = sn-glycerol 3-phosphate + ADP + H(+) [RHEA:21644]
